One subsystem of AGORA2 Terrisporobacter glycolicus ERR2221120, a genome-scale metabolic model of Terrisporobacter glycolicus ERR2221120, version 2.01: 3 reactions and 2 genes.

- 6,7-dihydrobiopterin + H+ + NADH -> NAD+ + 5,6,7,8-tetrahydrobiopterin in the cytosol. 6, 7-Dihydropteridine Reductase (EC 1.5.1.34), encoded by ERR2221120.contigs.RAST.CDS.1251.
- GTP + H2O -> 7,8-dihydroneopterin 3-triphosphate(4-) + Formate + H+ in the cytosol. GTP Cyclohydrolase I (EC 3.5.4.16), encoded by ERR2221120.contigs.RAST.CDS.1703.
- 6,7-dihydrobiopterin + H+ + NADPH -> NADP+ + 5,6,7,8-tetrahydrobiopterin in the cytosol. NADPH:6, 7-Dihydropteridine Oxidoreductase Ec:1.5.1.34, encoded by ERR2221120.contigs.RAST.CDS.1251.

Genes: ERR2221120.contigs.RAST.CDS.1251, ERR2221120.contigs.RAST.CDS.1703

Subsystem: Tetrahydrobiopterin metabolism